Organism: Ricinus communis
Source: PlantRegMap
Method: promoter motif matches that lie in conserved elements or pass the FunTFBS conservation filter

Targets with a functional binding site (FunTFBS) (4):
30226.t000073, 27894.t000025, 30128.t000086, 29092.t000003

Targets with a motif in a conserved element (37):
28104.t000001 28371.t000001 28543.t000010 28872.t000013 28872.t000015 29092.t000019 29637.t000034 29637.t000035 29643.t000013 29646.t000018 29683.t000005 29701.t000020 29726.t000001 29738.t000030 29739.t000064 29742.t000058 29794.t000068 29836.t000005 29844.t000147 29844.t000154 29848.t000224 29877.t000018 29889.t000116 29929.t000127 29983.t000092
30005.t000062 30066.t000045 30068.t000086 30111.t000041 30128.t000462 30131.t000362 30147.t000281 30156.t000010 30169.t000239 30190.t000331 30190.t000419 31177.t000002

Regulon: 29725.t000004 targets
